Propanoyl-CoA degradation in Hydatigera taeniaeformis

Class: Metabolic intermediate metabolism. Proteins placed by automatic annotation (unreviewed entries).

Sub-pathway: succinyl-CoA from propanoyl-CoA
Step 1 of 3: propionyl-CoA carboxylase (EC 6.4.1.3). Genes: TTAC_LOCUS7742 (A0A0R3X356)
  propanoyl-CoA + hydrogencarbonate + ATP = (S)-methylmalonyl-CoA + ADP + phosphate + H(+) [RHEA:23720]
